Cell wall organisation > pectin > rhamnogalacturonan II > biosynthesis > 2-keto-3-deoxymanno-octulosonic acid (KDO) biosynthesis
Utricularia gibba, MapMan bin assignment (PLAZA 5.0)

Identifier: 21.3.3.1.2
Parent bin: Cell wall organisation > pectin > rhamnogalacturonan II > biosynthesis
Child terms with annotated genes: Cell wall organisation > pectin > rhamnogalacturonan II > biosynthesis > 2-keto-3-deoxymanno-octulosonic acid (KDO) biosynthesis > D-arabinose-5-phosphate isomerase (2); Cell wall organisation > pectin > rhamnogalacturonan II > biosynthesis > 2-keto-3-deoxymanno-octulosonic acid (KDO) biosynthesis > KDO-8-phosphate synthase (1); Cell wall organisation > pectin > rhamnogalacturonan II > biosynthesis > 2-keto-3-deoxymanno-octulosonic acid (KDO) biosynthesis > CMP-KDO synthetase (1)

Cell wall organisation > pectin > rhamnogalacturonan II > biosynthesis > 2-keto-3-deoxymanno-octulosonic acid (KDO) biosynthesis > D-arabinose-5-phosphate isomerase (2):
unitig_0.g1405, unitig_61.g26464

Cell wall organisation > pectin > rhamnogalacturonan II > biosynthesis > 2-keto-3-deoxymanno-octulosonic acid (KDO) biosynthesis > KDO-8-phosphate synthase (1):
unitig_744.g24505

Cell wall organisation > pectin > rhamnogalacturonan II > biosynthesis > 2-keto-3-deoxymanno-octulosonic acid (KDO) biosynthesis > CMP-KDO synthetase (1):
unitig_899.g15563
